Protein lipoylation via endogenous pathway in Sphingomonas aracearum

Class: Protein modification. Proteins placed by automatic annotation (unreviewed entries).

Sub-pathway: protein N(6)-(lipoyl)lysine from octanoyl-[acyl-carrier-protein]
Step 1 of 2: lipoyl(octanoyl) transferase (EC 2.3.1.181). Genes: lipB (DVW87_11155, A0A369VXE6)
  octanoyl-[ACP] + L-lysyl-[protein] = N(6)-octanoyl-L-lysyl-[protein] + holo-[ACP] + H(+) [RHEA:17665]
Step 2 of 2: lipoyl synthase (EC 2.8.1.8). Genes: lipA (DVW87_00065, A0A369VWG5)
  [[Fe-S] cluster scaffold protein carrying a second [4Fe-4S](2+) cluster] + N(6)-octanoyl-L-lysyl-[protein] + 2 oxidized [2Fe-2S]-[ferredoxin] + 2 S-adenosyl-L-methionine + 4 H(+) = [[Fe-S] cluster scaffold protein] + N(6)-[(R)-dihydrolipoyl]-L-lysyl-[protein] + 4 Fe(3+) + 2 hydrogen sulfide + 2 5'-deoxyadenosine + 2 L-methionine + 2 reduced [2Fe-2S]-[ferredoxin] [RHEA:16585]
